Pathway: Acarbose and validamycin biosynthesis - Oxynema acuminatum
KEGG pathway oac00525
Organism: Oxynema acuminatum (Prokaryotes > Bacteria > Cyanobacteriota > Oxynema)
Derived from the reference map by orthology, which does not show that the pathway is active here.
Class: Metabolism > Biosynthesis of other secondary metabolites

Reactions:
- D-Glucose 1-phosphate => dTDP-glucose. dTTP + D-Glucose 1-phosphate <=> Diphosphate + dTDP-glucose (R02328, EC 2.7.7.24). Catalysed by glucose-1-phosphate thymidylyltransferase: Oscil6304_0515.
- dTDP-glucose => dTDP-4-oxo-6-deoxy-D-glucose. dTDP-glucose <=> dTDP-4-oxo-6-deoxy-D-glucose + H2O (R06513, EC 4.2.1.46). Catalysed by dTDP-glucose 4,6-dehydratase: Oscil6304_1785.

Compounds on the reference map, across all species:
D-Glucose 1-phosphate; dTDP-glucose; dTDP-4-amino-4,6-dideoxy-D-glucose; Acarbose; dTDP-4-oxo-6-deoxy-D-glucose; Validamycin A; 2-epi-5-epi-Valiolone; 2-epi-5-epi-Valiolone 7-phosphate; 5-epi-Valiolone 7-phosphate; 5-epi-Valiolone; 2-Keto-5-epi-valiolone; Valienone; Valienone 7-phosphate; Salbostatin; Cetoniacytone A; Validoxylamine A; alpha-D-Sedoheptulopyranose 7-phosphate; Acarbose 7IV-phosphate; 5-epi-Valiolol 7-phosphate; 1-epi-Valienol 7-phosphate; 1,7-Diphospho-1-epi-valienol; NDP-1-epi-valienol 7-phosphate; dTDP-acarviose-7-phosphate; 1-epi-Valienol 1-phosphate; NDP-1-epi-valienol; Salbostatin 6'-phosphate; Validamine 7-phosphate; Validone 7-phosphate; Validoxylamine A 7'-phosphate; 2-Amino-5-epi-valiolone; 2-Aminovalienone; Cetoniacytone B; Validamycin B; Valienol 1-phosphate; GDP-valienol; Valienol 7-phosphate

Related pathways:
- Pentose phosphate pathway; Amino sugar and nucleotide sugar metabolism
